Acetyl-CoA biosynthesis in Octadecabacter antarcticus 307

Class: Metabolic intermediate biosynthesis. Proteins placed by automatic annotation (unreviewed entries).

Sub-pathway: acetyl-CoA from acetate
Step 1 of 2: acetate kinase (EC 2.7.2.1). Genes: ackA (OAN307_c06220, M9R108)
  acetate + ATP = acetyl phosphate + ADP [RHEA:11352]
